Pathway: O-Antigen nucleotide sugar biosynthesis - Azotobacter vinelandii DJ
KEGG pathway avn00541
Organism: Azotobacter vinelandii DJ (Prokaryotes > Bacteria > other Gammaproteobacteria > Azotobacter)
Genes are placed on KEGG's reference pathway by orthology. The organism may not use every step.
Class: Metabolism > Glycan biosynthesis and metabolism

The O-antigen is a repetitive glycan polymer with a repeat unit of two to six sugar residues, and comprises the outermost and immunogenic domain of the lipopolysaccharide (map00540). Most of the sugar residues are derived from nucleotide sugars and the genes for their biosynthesis seem to be well conserved among Gram-negative bacterial species. They include UDP-sugars synthesized from Glc-1P via UDP-Glc or from GlcNAc-1P via UDP-GlcNAc, GDP-sugars synthesized from Fru-6P via GDP-Man, and dTDP-sugars and CDP-sugars synthesized from Glc-1P via dTDP-Glc and CDP-Glc, respectively. CMP-sugars are also synthesized from UDP-GlcNAc. The O-antigen nucleotide sugar biosynthesis genes often form gene clusters with glycosyltransferase genes and other processing genes such as for translocation and polymerization.

dTDP-L-Rha biosynthesis, Glc-1P => dTDP-L-Rha (module M00793, complete in this genome):
1. D-Glucose 1-phosphate => dTDP-glucose. dTTP + D-Glucose 1-phosphate <=> Diphosphate + dTDP-glucose (R02328, EC 2.7.7.24). Catalysed by glucose-1-phosphate thymidylyltransferase: rfbA (Avin_15940).
2. dTDP-glucose => dTDP-4-oxo-6-deoxy-D-glucose. dTDP-glucose <=> dTDP-4-oxo-6-deoxy-D-glucose + H2O (R06513, EC 4.2.1.46). Catalysed by dTDP-glucose 4,6-dehydratase: rfbB (Avin_15920).
3. dTDP-4-oxo-6-deoxy-D-glucose <=> dTDP-4-dehydro-beta-L-rhamnose (R06514, EC 5.1.3.13). Catalysed by dTDP-4-dehydrorhamnose 3,5-epimerase: rfbC (Avin_27760), rfbC (Avin_15950).
4. dTDP-4-dehydro-beta-L-rhamnose => dTDP-L-rhamnose. dTDP-L-rhamnose + NADP+ <=> dTDP-4-dehydro-beta-L-rhamnose + NADPH + H+ (R02777, EC 1.1.1.133). Catalysed by dTDP-4-dehydrorhamnose reductase: rfbD (Avin_15930), Avin_06570.

UDP-GalNAcA biosynthesis, UDP-GlcNAc => UDP-GalNAcA (module M01036, complete in this genome):
1. UDP-N-acetyl-alpha-D-glucosamine => UDP-N-acetyl-2-amino-2-deoxy-D-glucuronate. UDP-N-acetyl-alpha-D-glucosamine + 2 NAD+ + H2O <=> UDP-N-acetyl-2-amino-2-deoxy-D-glucuronate + 2 NADH + 2 H+ (R00421, EC 1.1.1.136). Catalysed by UDP-N-acetyl-D-glucosamine/UDP-N-acetyl-D-galactosamine dehydrogenase: wbpO (Avin_29910).
2. UDP-N-acetyl-2-amino-2-deoxy-D-glucuronate <=> UDP-N-acetyl-D-galactosaminuronic acid (R08706, EC 5.1.3.45). Catalysed by UDP-N-acetylglucosamine/UDP-N-acetyl-alpha-D-glucosaminouronate 4-epimerase: wbpP (Avin_29920).
3. From the substrate of step 1: UDP-N-acetyl-alpha-D-glucosamine <=> UDP-N-acetyl-D-galactosamine (R00418, EC 5.1.3.7). Catalysed by UDP-N-acetylglucosamine/UDP-N-acetyl-alpha-D-glucosaminouronate 4-epimerase: wbpP.
4. UDP-N-acetyl-D-galactosamine => UDP-N-acetyl-D-galactosaminuronic acid. UDP-N-acetyl-D-galactosamine + 2 NAD+ + H2O <=> UDP-N-acetyl-D-galactosaminuronic acid + 2 NADH + 2 H+ (R06894, EC 1.1.1.-). Catalysed by UDP-N-acetyl-D-glucosamine/UDP-N-acetyl-D-galactosamine dehydrogenase: wbpO.

CDP-Abe biosynthesis, Glc-1P => CDP-Abe (module M01030, partly present):
1. D-Glucose 1-phosphate <=> CDP-glucose. CTP + D-Glucose 1-phosphate <=> Diphosphate + CDP-glucose (R00956, EC 2.7.7.33). Catalysed by glucose-1-phosphate cytidylyltransferase: rfbF (Avin_27780).
2. CDP-glucose => CDP-4-dehydro-6-deoxy-D-glucose. CDP-glucose <=> CDP-4-dehydro-6-deoxy-D-glucose + H2O (R02426, EC 4.2.1.45). Catalysed by CDP-glucose 4,6-dehydratase: rfbG (Avin_27770).
3. CDP-4-dehydro-6-deoxy-D-glucose => CDP-4-dehydro-3,6-dideoxy-D-glucose. CDP-4-dehydro-3,6-dideoxy-D-glucose + NAD+ + H2O <=> CDP-4-dehydro-6-deoxy-D-glucose + NADH + H+ (R03391, EC 1.17.1.1). Catalysed by CDP-4-dehydro-6-deoxyglucose reductase, E3: Avin_42100, Avin_47390. Alternatively: CDP-4-dehydro-3,6-dideoxy-D-glucose + NADP+ + H2O <=> CDP-4-dehydro-6-deoxy-D-glucose + NADPH + H+ (R03392, EC 1.17.1.1). Catalysed by CDP-4-dehydro-6-deoxyglucose reductase, E3: Avin_42100, Avin_47390.
4. CDP-4-dehydro-3,6-dideoxy-D-glucose => CDP-abequose. Reaction R08711. No gene is listed for this step.

Further reactions:
UDP-N-acetyl-alpha-D-glucosamine => UDP-2-acetamido-4-dehydro-2,6-dideoxyglucose. UDP-N-acetyl-alpha-D-glucosamine <=> UDP-2-acetamido-4-dehydro-2,6-dideoxyglucose + H2O (R10266, EC 4.2.1.135). Catalysed by UDP-N-acetylglucosamine 4,6-dehydratase: Avin_30080.
UDP-glucose => UDP-glucuronate. UDP-glucose + H2O + 2 NAD+ <=> UDP-glucuronate + 2 NADH + 2 H+ (R00286, EC 1.1.1.22). Catalysed by UDPglucose 6-dehydrogenase: Avin_27790, Avin_12150, Avin_29960.
D-Mannose 1-phosphate <=> GDP-mannose. GTP + D-Mannose 1-phosphate <=> Diphosphate + GDP-mannose (R00885, EC 2.7.7.13). Catalysed by mannose-1-phosphate guanylyltransferase / mannose-6-phosphate isomerase: algA (Avin_10860).
D-Glucose 1-phosphate <=> UDP-glucose. UTP + D-Glucose 1-phosphate <=> Diphosphate + UDP-glucose (R00289, EC 2.7.7.9). Catalysed by UTP--glucose-1-phosphate uridylyltransferase: galU (Avin_24990).
N-Acetyl-alpha-D-glucosamine 1-phosphate => UDP-N-acetyl-alpha-D-glucosamine. UTP + N-Acetyl-alpha-D-glucosamine 1-phosphate <=> Diphosphate + UDP-N-acetyl-alpha-D-glucosamine (R00416, EC 2.7.7.23). Catalysed by bifunctional UDP-N-acetylglucosamine pyrophosphorylase / glucosamine-1-phosphate N-acetyltransferase: glmU (Avin_51920), Avin_51490.

Other genes on the map:
galE (Avin_44740): UDP-glucose 4-epimerase [K01784; EC 5.1.3.2]
Avin_06580: NAD-dependent epimerase/dehydratase [K01784; EC 5.1.3.2]
Avin_05410: NAD-dependent epimerase/dehydratase [K08679; EC 5.1.3.6]

Compounds on the reference map, across all species:
UDP-glucose; UDP-N-acetyl-alpha-D-glucosamine; UDP-alpha-D-galactose; D-Fructose 6-phosphate; GDP-mannose; D-Glucose 1-phosphate; CMP-N-acetylneuraminate; UDP-glucuronate; UDP-N-acetyl-D-galactosamine; N-Acetylneuraminate; D-Mannose 6-phosphate; GDP-L-fucose; CDP-glucose; UDP-D-galacturonate; D-Mannose 1-phosphate; N-Acetyl-D-mannosamine; dTDP-4-dehydro-beta-L-rhamnose; dTDP-glucose; UDP-N-acetyl-D-mannosamine; CDP-4-dehydro-6-deoxy-D-glucose; GDP-4-dehydro-6-deoxy-D-mannose; CDP-abequose; UDP-L-iduronate; GDP-6-deoxy-D-talose; GDP-6-deoxy-D-mannose; dTDP-6-deoxy-beta-L-talose; dTDP-L-rhamnose; CDP-3,6-dideoxy-D-glucose; CDP-3,6-dideoxy-D-mannose; UDP-alpha-D-galactofuranose; dTDP-4-amino-4,6-dideoxy-D-glucose; CDP-4-dehydro-3,6-dideoxy-D-glucose; dTDP-4-amino-4,6-dideoxy-D-galactose; N-Acetyl-alpha-D-glucosamine 1-phosphate; UDP-N-acetyl-2-amino-2-deoxy-D-glucuronate; UDP-2-acetamido-4-dehydro-2,6-dideoxyglucose; UDP-2-acetamido-4-amino-2,4,6-trideoxy-alpha-D-glucose; dTDP-4-acetamido-4,6-dideoxy-D-glucose; UDP-N-acetyl-D-mannosaminouronate; dTDP-D-fucose; dTDP-4-oxo-6-deoxy-D-glucose; dTDP-3-oxo-6-deoxy-D-glucose; dTDP-3-amino-3,6-dideoxy-D-glucose; UDP-N-acetyl-D-galactosaminuronic acid; CDP-4-dehydro-3,6-dideoxy-D-glucose epimer; CDP-ascarylose; UDP-2,3-diacetamido-2,3-dideoxy-alpha-D-glucuronate; UDP-2,3-diacetamido-2,3-dideoxy-alpha-D-mannuronate; UDP-2-acetamido-2,6-dideoxy-beta-L-arabino-hexos-4-ulose; dTDP-3-amino-3,6-dideoxy-alpha-D-galactopyranose; dTDP-3-dehydro-6-deoxy-alpha-D-galactopyranose; UDP-4-amino-4,6-dideoxy-N-acetyl-beta-L-altrosamine; UDP-2,4-bis(acetamido)-2,4,6-trideoxy-beta-L-altropyranose; 2,4-Bis(acetamido)-2,4,6-trideoxy-beta-L-altropyranose; Pseudaminic acid; CMP-pseudaminic acid; dTDP-3-acetamido-3,6-dideoxy-alpha-D-galactopyranose; UDP-2-acetamido-3-amino-2,3-dideoxy-alpha-D-glucuronate; UDP-2-acetamido-2-deoxy-alpha-D-ribo-hex-3-uluronate; dTDP-4-acetamido-4,6-dideoxy-alpha-D-galactose; GDP-4-dehydro-3,6-dideoxy-alpha-D-mannose; GDP-beta-L-colitose; GDP-4-amino-4,6-dideoxy-alpha-D-mannose; GDP-4-acetamido-4,6-dideoxy-alpha-D-mannose; dTDP-alpha-D-fucofuranose; UDP-2-acetamido-2,6-dideoxy-beta-L-talose; UDP-2-acetamido-2,6-dideoxy-beta-L-lyxo-4-hexulose; UDP-N-acetyl-beta-L-fucosamine; UDP-2-acetamido-2-deoxy-alpha-D-galacturonamide; UDP-2,3-dideoxy-2-acetamido-3-acetamidino-alpha-D-mannuronic acid; UDP-2-acetamido-4-(D-alanylamino)-2,4,6-trideoxy-alpha-D-glucopyranose; UDP-2-acetamido-4-(D-alanylamino)-2,4,6-trideoxy-alpha-D-mannopyranose; 2-Acetamido-4-(D-alanylamino)-2,4,6-trideoxy-D-mannopyranose; 5-N-Acetyl-7-N-(D-alanyl)-legionaminic acid; CMP-5-N-acetyl-7-N-(D-alanyl)-legionaminic acid; UDP-2,4-diacetamido-2,4,6-trideoxy-beta-L-idose; UDP-2,4-diacetamido-2,4,6-trideoxy-beta-L-gulose; 2,4-Diacetamido-2,4,6-trideoxy-beta-L-gulose; 5,7-Diacetamido-3,5,7,9-tetradeoxy-L-glycero-D-galacto-non-2-ulosonic acid; CMP-5,7-diacetamido-3,5,7,9-tetradeoxy-L-glycero-D-galacto-non-2-ulosonic acid; dTDP-3-acetamido-3,6-dideoxy-alpha-D-glucose; UDP-2-acetamido-2,6-dideoxy-beta-L-mannose; UDP-2-acetamido-2,6-dideoxy-beta-L-glucose; UDP-2-acetamido-2,6-dideoxy-alpha-D-galactose; UDP-2-acetamido-2,6-dideoxy-alpha-D-glucose; UDP-2,6-dideoxy-2-acetamidino-beta-L-galactose; UDP-4-amino-4,6-dideoxy-N-acetyl-beta-L-idosamine; GDP-N-formyl-alpha-D-perosamine; UDP-2-acetamido-4-amino-2,4,6-trideoxy-D-galactose; UDP-2-acetamido-2-deoxy-L-altruronic acid

Modules complete in this genome:
CMP-KDO biosynthesis, ribulose-5P => CMP-KDO (M00063)
dTDP-L-Rha biosynthesis, Glc-1P => dTDP-L-Rha (M00793)
UDP-GalNAcA biosynthesis, UDP-GlcNAc => UDP-GalNAcA (M01036)

Related pathways:
Amino sugar and nucleotide sugar metabolism
